Organism: Rattus norvegicus (translated from human by orthology)
Evidence: text mining, prediction, high-throughput screens or automatic expansion of pathway diagrams; not curated as such by hand

Text-mined or predicted regulation:
- Transcription factors without a cited paper, each regulates transcription of [this gene product]: A0A8I6AEB9 [ReMap, DoRothEA confidence D]

Target: A0A0G2JWM6
Identifier: A0A0G2JWM6